# Igkv6d-21
Organism: Rattus norvegicus (translated from human by orthology)
Evidence: text mining, prediction, high-throughput screens or automatic expansion of pathway diagrams; not curated as such by hand
Identifier: A0A8I6AHF2

Text-mined or predicted regulation:
- Nfe2l2 (Nuclear factor erythroid 2-related factor 2) induces transcription of Igkv6d-21 [ExTRI; PMID 16243960]
- Transcription factors without a cited paper, each regulates transcription of Igkv6d-21: A0A8I5ZMQ8 [PAZAR, DoRothEA confidence D]